Reactions without an EC number in the metabolic network rhea_CHICK of Gallus gallus (Chicken) (part 1 of 2)

- H(+) (translocated) <=> H(+) [generic compartment 1]
- NADH + 2 H(+) + 13-cis-retinoate <=> 13-cis-retinal + NAD(+) + H2O [generic compartment 1]. Genes: ALDH1A1
- adenosine 3',5'-bisphosphate + H(+) + 3,3'-diiodo-L-thyronine sulfate <=> 3'-phosphoadenylyl sulfate + 3,3'-diiodo-L-thyronine [generic compartment 1]. Genes: SULT1B1
- all-trans-retinol <=> 9-cis-retinol [generic compartment 1]. Genes: DEGS1
- all-trans-retinol <=> 13-cis-retinol [generic compartment 1]. Genes: DEGS1
- adenosine 3',5'-bisphosphate + dopamine 4-O-sulfate + H(+) <=> 3'-phosphoadenylyl sulfate + dopamine [generic compartment 1]. Genes: SULT1B1
- L-alanyl-tRNA(Thr) + H2O <=> tRNA(Thr) + L-alanine [generic compartment 1]. Genes: DTD2
- (9Z)-octadecenoyl-CoA + 1-hexadecanoyl-sn-glycero-3-phosphate <=> CoA + 1-hexadecanoyl-2-(9Z-octadecenoyl)-sn-glycero-3-phosphate [generic compartment 1]. Genes: GPAT3 or LCLAT1 or MBOAT2
- CoA + a 1,2-diacyl-sn-glycero-3-phospho-(1D-myo-inositol) <=> a 1-acyl-sn-glycero-3-phospho-(1D-myo-inositol) + an acyl-CoA [generic compartment 1]. Genes: LCLAT1
- CoA + a 1,2-diacyl-sn-glycero-3-phospho-(1'-sn-glycerol) <=> an acyl-CoA + 1-acyl-sn-glycero-3-phospho-(1'-sn-glycerol) [generic compartment 1]. Genes: LCLAT1
- 1-octadecanoyl-2-acyl-sn-glycero-3-phospho-1D-myo-inositol + CoA <=> octadecanoyl-CoA + a 2-acyl-sn-glycero-3-phospho-D-myo-inositol [generic compartment 1]. Genes: LCLAT1
- dodecanoyl-CoA + sn-glycerol 3-phosphate <=> 1-dodecanoyl-sn-glycerol 3-phosphate + CoA [generic compartment 1]. Genes: GPAT3
- hexadecanoyl-CoA + 1-hexadecanoyl-sn-glycero-3-phospho-(1'-sn-glycerol) <=> CoA + 1,2-dihexadecanoyl-sn-glycero-3-phospho-(1'-sn-glycerol) [generic compartment 1]. Genes: LCLAT1
- hexadecanoyl-CoA + 1-hexadecanoyl-sn-glycero-3-phospho-(1D-myo-inositol) <=> CoA + 1,2-dihexadecanoyl-sn-glycero-3-phospho-(1D-myo-inositol) [generic compartment 1]. Genes: LCLAT1
- octadecanoyl-CoA + 1-hexadecanoyl-sn-glycero-3-phospho-(1D-myo-inositol) <=> CoA + 1-hexadecanoyl-2-octadecanoyl-sn-glycero-3-phospho-(1D-myo-inositol) [generic compartment 1]. Genes: LCLAT1
- (9Z)-octadecenoyl-CoA + 1-hexadecanoyl-sn-glycero-3-phospho-(1D-myo-inositol) <=> CoA + 1-hexadecanoyl-2-(9Z-octadecenoyl)-sn-glycero-3-phospho-(1D-myo-inositol) [generic compartment 1]. Genes: LCLAT1
- octadecanoyl-CoA + 1-hexadecanoyl-sn-glycero-3-phospho-(1'-sn-glycerol) <=> CoA + 1-hexadecanoyl-2-octadecanoyl-sn-glycero-3-phospho-(1'-sn-glycerol) [generic compartment 1]. Genes: LCLAT1
- (9Z)-octadecenoyl-CoA + 1-hexadecanoyl-sn-glycero-3-phospho-(1'-sn-glycerol) <=> CoA + 1-hexadecanoyl-2-(9Z-octadecenoyl)-sn-glycero-3-phospho-(1'-sn-glycerol) [generic compartment 1]. Genes: LCLAT1
- CoA + 1-hexadecanoyl-2-(9Z,12Z-octadecadienoyl)-sn-glycero-3-phospho-(1'-sn-glycerol) <=> 1-hexadecanoyl-sn-glycero-3-phospho-(1'-sn-glycerol) + (9Z,12Z)-octadecadienoyl-CoA [generic compartment 1]. Genes: LCLAT1
- (9Z)-octadecenoyl-CoA + 1-hexadecanoyl-sn-glycero-3-phosphoethanolamine <=> CoA + 1-hexadecanoyl-2-(9Z-octadecenoyl)-sn-glycero-3-phosphoethanolamine [generic compartment 1]. Genes: MBOAT2
- a 1,2-diacyl-sn-glycero-3-phosphoethanolamine + an N-acylsphing-4-enine <=> a 1,2-diacyl-sn-glycerol + an N-acylsphing-4-enine 1-phosphoethanolamine [generic compartment 1]. Genes: SGMS1
- (9Z)-octadecenoyl-CoA + 2 NADPH + 2 H(+) <=> CoA + 2 NADP(+) + (9Z)-octadecen-1-ol [generic compartment 1]. Genes: FAR1
- CoA + 2 NADP(+) + (9Z,12Z)-octadecadien-1-ol <=> 2 NADPH + 2 H(+) + (9Z,12Z)-octadecadienoyl-CoA [generic compartment 1]. Genes: FAR1
- (9Z)-octadecenoyl-CoA + 1-(9Z,12Z)-octadecadienoyl-sn-glycero-3-phosphate <=> CoA + 1-(9Z,12Z)-octadecadienoyl-2-(9Z)-octadecenoyl-sn-glycero-3-phosphate [generic compartment 1]. Genes: LCLAT1
- 1-(9Z,12Z,15Z)-octadecatrienoyl-sn-glycero-3-phosphate + (9Z)-octadecenoyl-CoA <=> CoA + 1-(9Z,12Z,15Z)-octadecatrienoyl-2-(9Z)-octadecenoyl-sn-glycero-3-phosphate [generic compartment 1]. Genes: GPAT3 or LCLAT1
- hexadecanoyl-CoA + 1-(9Z-octadecenoyl)-sn-glycero-3-phosphate <=> CoA + 1-(9Z)-octadecenoyl-2-hexadecanoyl-sn-glycero-3-phosphate [generic compartment 1]. Genes: GPAT3 or LCLAT1
- octadecanoyl-CoA + 1-(9Z-octadecenoyl)-sn-glycero-3-phosphate <=> CoA + 1-(9Z-octadecenoyl)-2-octadecanoyl-sn-glycero-3-phosphate [generic compartment 1]. Genes: GPAT3 or LCLAT1
- CoA + 1-(9Z)-octadecenoyl-2-(9Z,12Z)-octadecadienoyl-sn-glycero-3-phosphate <=> 1-(9Z-octadecenoyl)-sn-glycero-3-phosphate + (9Z,12Z)-octadecadienoyl-CoA [generic compartment 1]. Genes: GPAT3
- tetradecanoyl-CoA + 1-(9Z-octadecenoyl)-sn-glycero-3-phosphate <=> CoA + 1-(9Z)-octadecenoyl-2-tetradecanoyl-sn-glycero-3-phosphate [generic compartment 1]. Genes: GPAT3
- 1-(6Z,9Z,12Z-octadecatrienoyl)-sn-glycero-3-phosphate + (9Z)-octadecenoyl-CoA <=> CoA + (6Z,9Z,12Z)-octadecatrienoyl-2-(9Z)-octadecenoyl-sn-glycero-3-phosphate [generic compartment 1]. Genes: GPAT3
- (9Z)-octadecenoyl-CoA + 1-tetradecanoyl-sn-glycerol 3-phosphate <=> CoA + 1-tetradecanoyl-2-(9Z)-octadecenoyl-sn-glycero-3-phosphate [generic compartment 1]. Genes: GPAT3
- CoA + 1-(9Z,12Z)-octadecadienoyl-sn-glycero-3-phosphate <=> sn-glycerol 3-phosphate + (9Z,12Z)-octadecadienoyl-CoA [generic compartment 1]. Genes: GPAT3
- hexadecanoyl-CoA + 1-(9Z-octadecenoyl)-sn-glycero-3-phospho-L-serine <=> CoA + 1-(9Z)-octadecenoyl-2-hexadecanoyl-sn-glycero-3-phosphoserine [generic compartment 1]. Genes: MBOAT2
- CoA + 1-hexadecanoyl-2-(9Z)-hexadecenoyl-sn-glycero-3-phosphoethanolamine <=> (9Z)-hexadecenoyl-CoA + 1-hexadecanoyl-sn-glycero-3-phosphoethanolamine [generic compartment 1]. Genes: MBOAT2
- (9Z)-octadecenoyl-CoA + a 1-acyl-sn-glycero-3-phosphate <=> CoA + a 1-acyl-2-(9Z-octadecenoyl)-sn-glycero-3-phosphate [generic compartment 1]. Genes: LCLAT1
- (9Z)-octadecenoyl-CoA + 1-(5Z,8Z,11Z,14Z-eicosatetraenoyl)-sn-glycero-3-phosphate <=> CoA + 1-(5Z,8Z,11Z,14Z)-eicosatetraenoyl-2-(9Z)-octadecenoyl-sn-glycero-3-phosphate [generic compartment 1]. Genes: GPAT3
- (9Z)-octadecenoyl-CoA + 1-octadecanoyl-sn-glycero-3-phosphocholine <=> CoA + 1-octadecanoyl-2-(9Z-octadecenoyl)-sn-glycero-3-phosphocholine [generic compartment 1]. Genes: MBOAT2
- (9Z)-octadecenoyl-CoA + 1-octadecanoyl-sn-glycero-3-phosphoethanolamine <=> CoA + 1-octadecanoyl-2-(9Z-octadecenoyl)-sn-glycero-3-phosphoethanolamine [generic compartment 1]. Genes: MBOAT2
- (9Z)-octadecenoyl-CoA + 1'-[1,2-diacyl-sn-glycero-3-phospho],3'-[1-acyl-sn-glycero-3-phospho]-glycerol <=> CoA + 1'-[1,2-diacyl-sn-glycero-3-phospho],3'-[1-acyl,2-(9Z)-octadecenoyl-sn-glycero-3-phospho]-glycerol [generic compartment 1]. Genes: LCLAT1
- (9Z)-octadecenoyl-CoA + 1',3'-bis-[1-acyl-sn-glycero-3-phospho]-glycerol <=> CoA + 1'-[1-acyl-2-(9Z)-octadecenoyl-sn-glycero-3-phospho],3'-[1-acyl,2-hydroxy-sn-glycero-3-phospho]-glycerol [generic compartment 1]. Genes: LCLAT1
- (9Z)-octadecenoyl-CoA + 1-acyl-sn-glycero-3-phospho-(1'-sn-glycerol) <=> CoA + 1-acyl-2-(9Z-octadecenoyl)-sn-glycero-3-phospho-(1'-sn-glycerol) [generic compartment 1]. Genes: LCLAT1
- (9Z)-octadecenoyl-CoA + a 1-acyl-sn-glycero-3-phospho-(1D-myo-inositol) <=> CoA + a 1-acyl-2-(9Z-octadecenoyl)-sn-glycero-3-phospho-(1D-myo-inositol) [generic compartment 1]. Genes: LCLAT1
- (9Z)-octadecenoyl-CoA + a 1-O-(1Z-alkenyl)-sn-glycero-3-phosphocholine <=> CoA + 1-O-(1Z)-alkenyl-2-(9Z)-octadecenoyl-sn-glycero-3-phosphocholine [generic compartment 1]. Genes: MBOAT2
- (9Z)-octadecenoyl-CoA + a 1-O-(1Z-alkenyl)-sn-glycero-3-phosphoethanolamine <=> CoA + 1-O-(1Z)-alkenyl-2-(9Z)-octadecenoyl-sn-glycero-3-phosphoethanolamine [generic compartment 1]. Genes: MBOAT2
- dodecanoyl-CoA + 1-hexadecanoyl-sn-glycero-3-phospho-(1D-myo-inositol) <=> CoA + 1-hexadecanoyl-2-dodecanoyl-sn-glycero-3-phospho-(1D-myo-inositol) [generic compartment 1]. Genes: LCLAT1
- (9Z)-octadecenoyl-CoA + 1-tetradecanoyl-sn-glycero-3-phospho-(1'-sn-glycerol) <=> CoA + 1-tetradecanoyl-2-(9Z-octadecenoyl)-sn-glycero-3-phospho-(1'-sn-glycerol) [generic compartment 1]. Genes: LCLAT1
- (9Z)-octadecenoyl-CoA + 1-octadecanoyl-sn-glycero-3-phospho-(1'-sn-glycerol) <=> CoA + 1-octadecanoyl-2-(9Z-octadecenoyl)-sn-glycero-3-phospho-(1'-sn-glycerol) [generic compartment 1]. Genes: LCLAT1
- (9Z)-octadecenoyl-CoA + 1-(9Z-octadecenoyl)-sn-glycero-3-phospho-(1'-sn-glycerol) <=> CoA + 1,2-di-(9Z-octadecenoyl)-sn-glycero-3-phospho-(1'-sn-glycerol) [generic compartment 1]. Genes: LCLAT1
- CoA + 1'-[1,2-diacyl-sn-glycero-3-phospho],3'-[1-acyl,2-(9Z,12Z)-octadecadienoyl-sn-glycero-3-phospho]-glycerol <=> 1'-[1,2-diacyl-sn-glycero-3-phospho],3'-[1-acyl-sn-glycero-3-phospho]-glycerol + (9Z,12Z)-octadecadienoyl-CoA [generic compartment 1]. Genes: LCLAT1
- dodecanoyl-CoA + 1'-[1,2-diacyl-sn-glycero-3-phospho],3'-[1-acyl-sn-glycero-3-phospho]-glycerol <=> CoA + 1'-[1,2-diacyl-sn-glycero-3-phospho],3'-[1-acyl,2-dodecanoyl-sn-glycero-3-phospho]-glycerol [generic compartment 1]. Genes: LCLAT1
- dodecanoyl-CoA + 1',3'-bis-[1-acyl-sn-glycero-3-phospho]-glycerol <=> CoA + 1'-[1-acyl-2-dodecanoyl-sn-glycero-3-phospho],3'-[1-acyl,2-hydroxy-sn-glycero-3-phospho]-glycerol [generic compartment 1]. Genes: LCLAT1
- CoA + 1'-[1-acyl-2-(9Z,12Z)-octadecadienoyl-sn-glycero-3-phospho],3'-[1-acyl,2-hydroxy-sn-glycero-3-phospho]-glycerol <=> 1',3'-bis-[1-acyl-sn-glycero-3-phospho]-glycerol + (9Z,12Z)-octadecadienoyl-CoA [generic compartment 1]. Genes: LCLAT1
- hexadecanoyl-CoA + 1',3'-bis-[1-acyl-sn-glycero-3-phospho]-glycerol <=> CoA + 1'-[1-acyl-2-hexadecanoyl-sn-glycero-3-phospho],3'-[1-acyl,2-hydroxy-sn-glycero-3-phospho]-glycerol [generic compartment 1]. Genes: LCLAT1
- octadecanoyl-CoA + 1',3'-bis-[1-acyl-sn-glycero-3-phospho]-glycerol <=> CoA + 1'-[1-acyl-2-octadecanoyl-sn-glycero-3-phospho],3'-[1-acyl,2-hydroxy-sn-glycero-3-phospho]-glycerol [generic compartment 1]. Genes: LCLAT1
- H(+) + octadecanoate + glycerol <=> 1-octadecanoylglycerol + H2O [generic compartment 1]. Genes: ABHD12
- 1,2,3-tri-(9Z-octadecenoyl)-glycerol + H2O <=> (9Z)-octadecenoate + di-(9Z)-octadecenoylglycerol [generic compartment 1]. Genes: LPL
- octanoyl-CoA + 1'-[1,2-diacyl-sn-glycero-3-phospho],3'-[1-acyl-sn-glycero-3-phospho]-glycerol <=> CoA + 1'-[1,2-diacyl-sn-glycero-3-phospho],3'-[1-acyl,2-octanoyl-sn-glycero-3-phospho]-glycerol [generic compartment 1]. Genes: LCLAT1
- octanoyl-CoA + 1',3'-bis-[1-acyl-sn-glycero-3-phospho]-glycerol <=> CoA + 1'-[1-acyl-2-octanoyl-sn-glycero-3-phospho],3'-[1-acyl,2-hydroxy-sn-glycero-3-phospho]-glycerol [generic compartment 1]. Genes: LCLAT1
- hexadecanoyl-CoA + 1'-[1,2-diacyl-sn-glycero-3-phospho],3'-[1-acyl-sn-glycero-3-phospho]-glycerol <=> CoA + 1'-[1,2-diacyl-sn-glycero-3-phospho],3'-[1-acyl,2-hexadecanoyl-sn-glycero-3-phospho]-glycerol [generic compartment 1]. Genes: LCLAT1
- (5Z,8Z,11Z,14Z)-eicosatetraenoyl-CoA + 1'-[1,2-diacyl-sn-glycero-3-phospho],3'-[1-acyl-sn-glycero-3-phospho]-glycerol <=> CoA + 1'-[1,2-diacyl-sn-glycero-3-phospho],3'-[1-acyl,2-(5Z,8Z,11Z,14Z)-eicosatetraenoyl-sn-glycero-3-phospho]-glycerol [generic compartment 1]. Genes: LCLAT1
- (5Z,8Z,11Z,14Z)-eicosatetraenoyl-CoA + 1',3'-bis-[1-acyl-sn-glycero-3-phospho]-glycerol <=> CoA + 1'-[1-acyl-2-(5Z,8Z,11Z,14Z)-eicosatetraenoyl-sn-glycero-3-phospho],3'-[1-acyl,2-hydroxy-sn-glycero-3-phospho]-glycerol [generic compartment 1]. Genes: LCLAT1
- (9Z)-octadecenoate + (9Z-octadecenoyl)-sn-glycero-3-phosphocholine <=> 1,2-di-(9Z-octadecenoyl)-sn-glycero-3-phosphocholine + H2O [generic compartment 1]. Genes: LPL
- 3-oxo-(11Z)-octadecenoyl-CoA + CoA + CO2 <=> malonyl-CoA + (9Z)-hexadecenoyl-CoA + H(+) [generic compartment 1]. Genes: ELOVL6
- hexadecanoate + H(+) + glycerol <=> 1-hexadecanoyl-sn-glycerol + H2O [generic compartment 1]. Genes: ABHD12
- hexadecanoate + H(+) + glycerol <=> 2-hexadecanoylglycerol + H2O [generic compartment 1]. Genes: ABHD12
- tetradecanedioyl-CoA + acetyl-CoA <=> CoA + 3-oxohexadecanedioyl-CoA [generic compartment 1]. Genes: SCP2
- ADP + 1-octadecanoyl-2-(5Z,8Z,11Z,14Z)-eicosatetraenoyl-sn-glycero-3-phospho-1D-myo-inositol 4,5-bisphosphate + H(+) <=> ATP + 1-octadecanoyl-2-(5Z,8Z,11Z,14Z)-eicosatetraenoyl-sn-glycero-3-phospho-1D-myo-inositol 4-phosphate [generic compartment 1]. Genes: PIP5K1B
- ADP + H(+) + 1-octadecanoyl-2-(9Z)-octadecenoyl-sn-glycero-3-phospho-1D-myo-inositol 4,5-bisphosphate <=> ATP + 1-octadecanoyl-2-(9Z)-octadecenoyl-sn-glycero-3-phospho-1D-myo-inositol 4-phosphate [generic compartment 1]. Genes: PIP5K1B
- ADP + H(+) + 1-octadecanoyl-2-(5Z,8Z,11Z,14Z)-eicosatetraenoyl-sn-glycero-3-phospho-1D-myo-inositol 5-phosphate <=> ATP + 1-octadecanoyl-2-(5Z,8Z,11Z,14Z-eicosatetraenoyl)-sn-glycero-3-phospho-(1D-myo-inositol) [generic compartment 1]. Genes: PIP5K1B
- ADP + H(+) + 1-octadecanoyl-2-(9Z)-octadecenoyl-sn-glycero-3-phospho-1D-myo-inositol 5-phosphate <=> ATP + 1-octadecanoyl-2-(9Z)-octadecenoyl-sn-glycero-3-phospho-1D-myo-inositol [generic compartment 1]. Genes: PIP5K1B
- ADP + H(+) + 1-octadecanoyl-2-(9Z,12Z)-octadecadienoyl-sn-glycero-3-phospho-1D-myo-inositol 5-phosphate <=> ATP + 1-octadecanoyl-2-(9Z,12Z)-octadecadienoyl-sn-glycero-3-phospho-1D-myo-inositol [generic compartment 1]. Genes: PIP5K1B
- ADP + H(+) + 1,2-di(9Z,12Z)-octadecadienoyl-sn-glycero-3-phospho-1D-myo-inositol 5-phosphate <=> ATP + 1,2-di-(9Z,12Z)-octadecadienoyl-sn-glycero-3-phospho-1D-myo-inositol [generic compartment 1]. Genes: PIP5K1B
- 1,2,3-tributanoylglycerol + H2O <=> dibutanoylglycerol + butanoate [generic compartment 1]. Genes: LPL
- H(+) + acetate + 1-O-hexadecyl-sn-glycero-3-phosphocholine <=> 1-O-hexadecyl-2-acetyl-sn-glycero-3-phosphocholine + H2O [generic compartment 1]. Genes: PAFAH1B2
- (9Z)-octadecenoate + H(+) + sn-glycero-3-phospho-L-serine <=> 1-(9Z-octadecenoyl)-sn-glycero-3-phospho-L-serine + H2O [generic compartment 1]. Genes: ABHD12
- (9Z,12Z)-octadecadienoate + H(+) + glycerol <=> 1-(9Z,12Z-octadecadienoyl)-sn-glycerol + H2O [generic compartment 1]. Genes: ABHD12
- H(+) + tetradecanoate + glycerol <=> 1-tetradecanoyl-sn-glycerol + H2O [generic compartment 1]. Genes: ABHD12
- 1-(9Z-octadecenoyl)-sn-glycerol + H(+) + phosphocholine <=> 1-(9Z-octadecenoyl)-sn-glycero-3-phosphocholine + H2O [generic compartment 1]. Genes: ABHD12
- hexadecanoate + hexadecanoyl-sn-glycero-3-phosphocholine <=> 1,2-dihexadecanoyl-sn-glycero-3-phosphocholine + H2O [generic compartment 1]. Genes: LPL
- ethanolamine + 1-hexadecanoyl-2-(4Z,7Z,10Z,13Z,16Z,19Z-docosahexaenoyl)-sn-glycero-3-phosphoserine <=> 1-hexadecanoyl-2-(4Z,7Z,10Z,13Z,16Z,19Z-docosahexaenoyl)-sn-glycero-3-phosphoethanolamine + L-serine [generic compartment 1]. Genes: PTDSS1
- ethanolamine + 1-octadecanoyl-2-(4Z,7Z,10Z,13Z,16Z,19Z-docosahexaenoyl)-sn-glycero-3-phosphoserine <=> 1-octadecanoyl-2-(4Z,7Z,10Z,13Z,16Z,19Z-docosahexaenoyl)-sn-glycero-3-phosphoethanolamine + L-serine [generic compartment 1]. Genes: PTDSS1
- ethanolamine + 1-(1Z-octadecenyl)-2-(4Z,7Z,10Z,13Z,16Z,19Z-docosahexaenoyl)-sn-glycero-3-phospho-L-serine <=> 1-(1Z-octadecenyl)-2-(4Z,7Z,10Z,13Z,16Z,19Z-docosahexaenoyl)-sn-glycero-3-phosphoethanolamine + L-serine [generic compartment 1]. Genes: PTDSS1
- ethanolamine + 1-octadecanoyl-2-(5Z,8Z,11Z,14Z)-eicosatetraenoyl-sn-glycero-3-phosphoserine <=> 1-octadecanoyl-2-(5Z,8Z,11Z,14Z)-eicosatetraenoyl-sn-glycero-3-phosphoethanolamine + L-serine [generic compartment 1]. Genes: PTDSS1
- ethanolamine + 1-(1Z-octadecenyl)-2-(9Z-octadecenoyl)-sn-glycero-3-phospho-L-serine <=> 1-(1Z-octadecenyl)-2-(9Z-octadecenoyl)-sn-glycero-3-phosphoethanolamine + L-serine [generic compartment 1]. Genes: PTDSS1
- ethanolamine + 1-(1Z-octadecenyl)-2-(5Z,8Z,11Z,14Z-eicosatetraenoyl)-sn-glycero-3-phospho-L-serine <=> 1-(1Z-octadecenyl)-2-(5Z,8Z,11Z,14Z- eicosatetraenoyl)-sn-glycero-3-phosphoethanolamine + L-serine [generic compartment 1]. Genes: PTDSS1
- 1-O-hexadecyl-sn-glycero-3-phosphate + H(+) + acetate <=> 1-O-hexadecyl-2-acetyl-sn-glycero-3-phosphate + H2O [generic compartment 1]. Genes: PAFAH1B2
- 1-O-hexadecyl-2-acetyl-sn-glycero-3-phosphoethanolamine + H2O <=> H(+) + acetate + 1-O-hexadecyl-sn-glycero-3-phosphoethanolamine [generic compartment 1]. Genes: PAFAH1B2
- acetyl-[ACP] + carboxyacetyl-[acyl-carrier protein] <=> 3-oxobutanoyl-[ACP] + holo-[ACP] + CO2 [generic compartment 1]. Genes: FAS
- 3-oxobutanoyl-[ACP] + NADPH <=> (3R)-hydroxybutanoyl-[ACP] + NADP(+) [generic compartment 1]. Genes: FAS
- (3R)-hydroxybutanoyl-[ACP] <=> (2E)-butenoyl-[ACP] + H2O [generic compartment 1]. Genes: FAS
- (2E)-butenoyl-[ACP] + NADPH <=> butanoyl-[ACP] + NADP(+) [generic compartment 1]. Genes: FAS
- butanoyl-[ACP] + carboxyacetyl-[acyl-carrier protein] <=> 3-oxohexanoyl-[ACP] + holo-[ACP] + CO2 [generic compartment 1]. Genes: FAS
- 3-oxohexanoyl-[ACP] + NADPH <=> (3R)-hydroxyhexanoyl-[ACP] + NADP(+) [generic compartment 1]. Genes: FAS
- (3R)-hydroxyhexanoyl-[ACP] <=> (2E)-hexenoyl-[ACP] + H2O [generic compartment 1]. Genes: FAS
- (2E)-hexenoyl-[ACP] + NADPH <=> hexanoyl-[ACP] + NADP(+) [generic compartment 1]. Genes: FAS
- hexanoyl-[ACP] + carboxyacetyl-[acyl-carrier protein] <=> 3-oxooctanoyl-[ACP] + holo-[ACP] + CO2 [generic compartment 1]. Genes: FAS
- 3-oxooctanoyl-[ACP] + NADPH <=> (3R)-hydroxyoctanoyl-[ACP] + NADP(+) [generic compartment 1]. Genes: FAS
- (3R)-hydroxyoctanoyl-[ACP] <=> (2E)-octenoyl-[ACP] + H2O [generic compartment 1]. Genes: FAS
- (2E)-octenoyl-[ACP] + NADPH <=> octanoyl-[ACP] + NADP(+) [generic compartment 1]. Genes: FAS
- octanoyl-[ACP] + carboxyacetyl-[acyl-carrier protein] <=> 3-oxodecanoyl-[ACP] + holo-[ACP] + CO2 [generic compartment 1]. Genes: FAS
- 3-oxodecanoyl-[ACP] + NADPH <=> (3R)-hydroxydecanoyl-[ACP] + NADP(+) [generic compartment 1]. Genes: FAS
- (3R)-hydroxydecanoyl-[ACP] <=> (2E)-decenoyl-[ACP] + H2O [generic compartment 1]. Genes: FAS
- (2E)-decenoyl-[ACP] + NADPH <=> decanoyl-[ACP] + NADP(+) [generic compartment 1]. Genes: FAS
- decanoyl-[ACP] + carboxyacetyl-[acyl-carrier protein] <=> 3-oxododecanoyl-[ACP] + holo-[ACP] + CO2 [generic compartment 1]. Genes: FAS
- 3-oxododecanoyl-[ACP] + NADPH <=> (3R)-hydroxydodecanoyl-[ACP] + NADP(+) [generic compartment 1]. Genes: FAS
- (3R)-hydroxydodecanoyl-[ACP] <=> (2E)-dodecenoyl-[ACP] + H2O [generic compartment 1]. Genes: FAS
- (2E)-dodecenoyl-[ACP] + NADPH <=> NADP(+) + Dodecanoyl-[acyl-carrier protein] [generic compartment 1]. Genes: FAS
- 3-oxotetradecanoyl-[ACP] + holo-[ACP] + CO2 <=> Dodecanoyl-[acyl-carrier protein] + carboxyacetyl-[acyl-carrier protein] [generic compartment 1]. Genes: FAS
- 3-oxotetradecanoyl-[ACP] + NADPH <=> (3R)-hydroxytetradecanoyl-[ACP] + NADP(+) [generic compartment 1]. Genes: FAS
- (3R)-hydroxytetradecanoyl-[ACP] <=> (2E)-tetradecenoyl-[ACP] + H2O [generic compartment 1]. Genes: FAS
- (2E)-tetradecenoyl-[ACP] + NADPH <=> tetradecanoyl-[ACP] + NADP(+) [generic compartment 1]. Genes: FAS
- tetradecanoyl-[ACP] + carboxyacetyl-[acyl-carrier protein] <=> 3-oxohexadecanoyl-[ACP] + holo-[ACP] + CO2 [generic compartment 1]. Genes: FAS
- 3-oxohexadecanoyl-[ACP] + NADPH <=> (3R)-hydroxyhexadecanoyl-[ACP] + NADP(+) [generic compartment 1]. Genes: FAS
- (3R)-hydroxyhexadecanoyl-[ACP] <=> (2E)-hexadecenoyl-[ACP] + H2O [generic compartment 1]. Genes: FAS
- (2E)-hexadecenoyl-[ACP] + NADPH <=> hexadecanoyl-[ACP] + NADP(+) [generic compartment 1]. Genes: FAS
- hexadecanoyl-[ACP] + carboxyacetyl-[acyl-carrier protein] <=> 3-oxooctadecanoyl-[ACP] + holo-[ACP] + CO2 [generic compartment 1]. Genes: FAS
- 3-oxooctadecanoyl-[ACP] + NADPH <=> (3R)-hydroxyoctadecanoyl-[ACP] + NADP(+) [generic compartment 1]. Genes: FAS
- (3R)-hydroxyoctadecanoyl-[ACP] <=> (2E)-octadecenoyl-[ACP] + H2O [generic compartment 1]. Genes: FAS
- (2E)-octadecenoyl-[ACP] + NADPH <=> octadecanoyl-[ACP] + NADP(+) [generic compartment 1]. Genes: FAS
- 1,2-dioctanoyl-sn-glycero-3-phospho-(1D-myo-inositol) + phosphate <=> 1,2-dioctanoyl-sn-glycero-3-phospho-(1-D-myo-inositol-3-phosphate) + H2O [generic compartment 1]. Genes: MTMR2
- octadecanoyl-CoA + a 1-acyl-sn-glycero-3-phospho-(1D-myo-inositol) <=> CoA + a 1-acyl-2-octadecanoyl-sn-glycero-3-phospho-(1D-myo-inositol) [generic compartment 1]. Genes: LCLAT1
- 1-dodecanoylglycerol + H2O <=> H(+) + dodecanoate + glycerol [generic compartment 1]. Genes: ABHD12
- decanoate + H(+) + glycerol <=> 1-decanoylglycerol + H2O [generic compartment 1]. Genes: ABHD12
- hexadecanoate + H(+) + sn-glycero-3-phospho-L-serine <=> 1-hexadecanoyl-sn-glycero-3-phospho-L-serine + H2O [generic compartment 1]. Genes: ABHD12
- sn-glycero-3-phospho-(1'-sn-glycerol) + (9Z)-octadecenoate + H(+) <=> 1-(9Z-octadecenoyl)-sn-glycero-3-phospho-(1'-sn-glycerol) + H2O [generic compartment 1]. Genes: ABHD12
- (9Z)-octadecenoate + sn-glycero-3-phospho-1D-myo-inositol + H(+) <=> 1-(9Z-octadecenoyl)-sn-glycero-3-phospho-(1D-myo-inositol) + H2O [generic compartment 1]. Genes: ABHD12
- oxidized [electron-transfer flavoprotein] + a 2,3-saturated acyl-CoA <=> reduced [electron-transfer flavoprotein] + a (2E)-enoyl-CoA [generic compartment 1]. Genes: ACAD11
- (5Z,8Z,11Z,14Z)-eicosatetraenoate + H(+) + glycerol <=> 1-(5Z,8Z,11Z,14Z-eicosatetraenoyl)-glycerol + H2O [generic compartment 1]. Genes: ABHD12
- (9Z,12Z)-octadecadienoate + H(+) + glycerol <=> 2-(9Z,12Z-octadecadienoyl)-glycerol + H2O [generic compartment 1]. Genes: ABHD12
- a 1,2-diacyl-sn-glycero-3-phospho-L-serine + choline <=> a 1,2-diacyl-sn-glycero-3-phosphocholine + L-serine [generic compartment 1]. Genes: PTDSS1
- 1,2-dioctanoyl-sn-glycero-3-phospho-(1D-myo-inositol-5-phosphate) + phosphate <=> 1,2-dioctanoyl-sn-glycero-3-phospho-(1D-myo-inositol-3,5-bisphosphate) + H2O [generic compartment 1]. Genes: MTMR2 or MTMR8
- triphosphate + a 2'-deoxyribonucleoside <=> a 2'-deoxyribonucleoside 5'-triphosphate + H2O [generic compartment 1]. Genes: SAMHD1
- tetradecanoyl-CoA + propanoyl-CoA <=> CoA + 3-oxo-2-methylhexadecanoyl-CoA [generic compartment 1]. Genes: SCP2
- NADP(+) + 5alpha-cholest-8-en-3beta-ol <=> NADPH + 5alpha-cholest-8,14-dien-3beta-ol + H(+) [generic compartment 1]. Genes: LBR
- pseudouridine in 5S rRNA <=> uridine in 5S rRNA [generic compartment 1]. Genes: DKC1
- NADH + 2 H(+) + 11-cis-retinoate <=> 11-cis-retinal + NAD(+) + H2O [generic compartment 1]. Genes: ALDH1A1
- oxidized [electron-transfer flavoprotein] + docosanoyl-CoA <=> reduced [electron-transfer flavoprotein] + (2E)-docosenoyl-CoA [generic compartment 1]. Genes: ACAD11
- oxidized [electron-transfer flavoprotein] + tetracosanoyl-CoA <=> reduced [electron-transfer flavoprotein] + (2E)-tetracosenoyl-CoA [generic compartment 1]. Genes: ACAD11
- oxidized [electron-transfer flavoprotein] + eicosanoyl-CoA <=> reduced [electron-transfer flavoprotein] + (2E)-eicosenoyl-CoA [generic compartment 1]. Genes: ACAD11
- N(6)-glutaryl-L-lysyl-[protein] + NAD(+) + H2O <=> L-lysyl-[protein] + 2''-O-glutaryl-ADP-D-ribose + nicotinamide [generic compartment 1]. Genes: SIRT5
- N(6)-succinyl-L-lysyl-[protein] + NAD(+) + H2O <=> L-lysyl-[protein] + 2''-O-succinyl-ADP-D-ribose + nicotinamide [generic compartment 1]. Genes: SIRT5
- N(6)-malonyl-L-lysyl-[protein] + NAD(+) + H2O <=> L-lysyl-[protein] + 2''-O-malonyl-ADP-D-ribose + nicotinamide [generic compartment 1]. Genes: SIRT5
- a neolactoside IV(2)-alpha-Fuc-nLc4Cer(d18:1(4E)) + N-acetyl-alpha-D-galactosamine <=> a neolactoside IV(3)-alpha-GalNAc,IV(2)-alpha-Fuc-nLc4Cer(d18:1(4E)) + H2O [generic compartment 1]. Genes: NAGA
- oxidized [electron-transfer flavoprotein] + hexacosanoyl-CoA <=> reduced [electron-transfer flavoprotein] + (2E)-hexacosenoyl-CoA [generic compartment 1]. Genes: ACAD11
- oxidized [electron-transfer flavoprotein] + tricosanoyl-CoA <=> reduced [electron-transfer flavoprotein] + (2E)-tricosenoyl-CoA [generic compartment 1]. Genes: ACAD11
- N-acetyl-alpha-D-galactosamine + a globoside Gb4Cer <=> a globoside IV3GalNAc-Gb4Cer + H2O [generic compartment 1]. Genes: NAGA
- a ribonucleotide in rRNA + S-adenosyl-L-methionine <=> a 2'-O-methylribonucleotide in rRNA + S-adenosyl-L-homocysteine [generic compartment 1]. Genes: FTSJ3
- (13S)-hydroperoxy-(9Z,11E)-octadecadienoate + 2 glutathione <=> glutathione disulfide + (13S)-hydroxy-(9Z,11E)-octadecadienoate + H2O [generic compartment 1]. Genes: GSTA3
- N-acetyl-alpha-D-galactosamine + a neolactoside IV(2)-alpha-Fuc-nLc4Cer(d18:0) <=> a neolactoside IV(3)-alpha-GalNAc,IV(2)-alpha-Fuc-nLc4Cer(d18:0) + H2O [generic compartment 1]. Genes: NAGA
- adenosine 3',5'-bisphosphate + S-butanoyl-4'-phosphopantetheine + 2 H(+) <=> butanoyl-CoA + H2O [generic compartment 1]. Genes: NUDT19
- adenosine 3',5'-bisphosphate + hexanoyl-4'-phosphopantetheine + 2 H(+) <=> hexanoyl-CoA + H2O [generic compartment 1]. Genes: NUDT19
- octanoyl-CoA + H2O <=> adenosine 3',5'-bisphosphate + S-octanoyl-4'-phosphopantetheine + 2 H(+) [generic compartment 1]. Genes: NUDT19
- dodecanoyl-CoA + H2O <=> adenosine 3',5'-bisphosphate + S-dodecanoyl-4'-phosphopantetheine + 2 H(+) [generic compartment 1]. Genes: NUDT19
- adenosine 3',5'-bisphosphate + tetradecanoyl-4'-phosphopantetheine + 2 H(+) <=> tetradecanoyl-CoA + H2O [generic compartment 1]. Genes: NUDT19
- adenosine 3',5'-bisphosphate + S-hexadecanoyl-4'-phosphopantetheine + 2 H(+) <=> hexadecanoyl-CoA + H2O [generic compartment 1]. Genes: NUDT19
